Pathway: Pentose phosphate pathway - Parasaccharibacter sp. TMW 2.1888
KEGG pathway parz00030
Organism: Parasaccharibacter sp. TMW 2.1888 (Prokaryotes > Bacteria > Alphaproteobacteria > Parasaccharibacter)
Projected from a reference pathway through KEGG orthologs, so not all of it need apply to this organism.
Class: Metabolism > Carbohydrate metabolism

The pentose phosphate pathway is a process of glucose turnover that produces NADPH as reducing equivalents and pentoses as essential parts of nucleotides. There are two different phases in the pathway. One is irreversible oxidative phase in which glucose-6P is converted to ribulose-5P by oxidative decarboxylation, and NADPH is generated. The other is reversible non-oxidative phase in which phosphorylated sugars are interconverted to generate xylulose-5P, ribulose-5P, and ribose-5P. Phosphoribosyl pyrophosphate (PRPP) formed from ribose-5P is an activated compound used in the biosynthesis of histidine and purine/pyrimidine nucleotides. This pathway map also shows the Entner-Doudoroff pathway where 6-P-gluconate is dehydrated and then cleaved into pyruvate and glyceraldehyde-3P.

Pentose phosphate pathway (Pentose phosphate cycle) (module M00004, complete in this genome)
1) beta-D-Glucose 6-phosphate => D-Glucono-1,5-lactone 6-phosphate. beta-D-Glucose 6-phosphate + NADP+ <=> D-Glucono-1,5-lactone 6-phosphate + NADPH + H+ (R02736, EC 1.1.1.363, 1.1.1.49). Catalysed by glucose-6-phosphate 1-dehydrogenase: zwf (DTQ13_00990). Alternatively: beta-D-Glucose 6-phosphate + NAD+ <=> D-Glucono-1,5-lactone 6-phosphate + NADH + H+ (R10907, EC 1.1.1.363). Catalysed by glucose-6-phosphate 1-dehydrogenase: zwf.
2) D-Glucono-1,5-lactone 6-phosphate => 6-Phospho-D-gluconate. D-Glucono-1,5-lactone 6-phosphate + H2O <=> 6-Phospho-D-gluconate (R02035, EC 3.1.1.31). Catalysed by 6-phosphogluconolactonase: pgl (DTQ13_06910); 6-phosphogluconolactonase: DTQ13_00595.
3) 6-Phospho-D-gluconate => D-Ribulose 5-phosphate. 6-Phospho-D-gluconate + NADP+ <=> D-Ribulose 5-phosphate + CO2 + NADPH + H+ (R01528, EC 1.1.1.44). Catalysed by 6-phosphogluconate dehydrogenase: gnd (DTQ13_06900). Alternatively: 6-Phospho-D-gluconate + NAD+ <=> D-Ribulose 5-phosphate + CO2 + NADH + H+ (R10221, EC 1.1.1.343). Catalysed by 6-phosphogluconate dehydrogenase: gnd.
4) D-Ribulose 5-phosphate <=> D-Xylulose 5-phosphate (R01529, EC 5.1.3.1). Catalysed by ribulose-phosphate 3-epimerase: rpe (DTQ13_04825).
5) From the product of step 3: D-Ribulose 5-phosphate <=> D-Ribose 5-phosphate. D-Ribose 5-phosphate <=> D-Ribulose 5-phosphate (R01056, EC 5.3.1.6). Catalysed by ribose 5-phosphate isomerase A: DTQ13_06915.
6) D-Ribose 5-phosphate + D-Xylulose 5-phosphate <=> Sedoheptulose 7-phosphate + D-Glyceraldehyde 3-phosphate. Sedoheptulose 7-phosphate + D-Glyceraldehyde 3-phosphate <=> D-Ribose 5-phosphate + D-Xylulose 5-phosphate (R01641, EC 2.2.1.1). Catalysed by transketolase: tkt (DTQ13_06890).
7) Sedoheptulose 7-phosphate + D-Glyceraldehyde 3-phosphate <=> D-Erythrose 4-phosphate + D-Fructose 6-phosphate (R08575, EC 2.2.1.2). Catalysed by transaldolase / glucose-6-phosphate isomerase: DTQ13_06895.
8) D-Erythrose 4-phosphate + D-Xylulose 5-phosphate <=> D-Fructose 6-phosphate + D-Glyceraldehyde 3-phosphate. D-Fructose 6-phosphate + D-Glyceraldehyde 3-phosphate <=> D-Erythrose 4-phosphate + D-Xylulose 5-phosphate (R01067, EC 2.2.1.1). Catalysed by transketolase: tkt.
9) D-Fructose 6-phosphate <=> alpha-D-Glucose 6-phosphate. alpha-D-Glucose 6-phosphate <=> D-Fructose 6-phosphate (R13199, EC 5.3.1.9). Catalysed by transaldolase / glucose-6-phosphate isomerase: DTQ13_06895.
10) alpha-D-Glucose 6-phosphate <=> beta-D-Glucose 6-phosphate (R02739, EC 5.3.1.9). Catalysed by transaldolase / glucose-6-phosphate isomerase: DTQ13_06895.

Entner-Doudoroff pathway, glucose-6P => glyceraldehyde-3P + pyruvate (module M00008, complete in this genome)
1) beta-D-Glucose 6-phosphate => D-Glucono-1,5-lactone 6-phosphate. Reaction R02736 (zwf), as in step 1 of module M00004.
2) D-Glucono-1,5-lactone 6-phosphate => 6-Phospho-D-gluconate. Reaction R02035 (pgl, DTQ13_00595), as in step 2 of module M00004.
3) 6-Phospho-D-gluconate => 2-Dehydro-3-deoxy-6-phospho-D-gluconate. 6-Phospho-D-gluconate <=> 2-Dehydro-3-deoxy-6-phospho-D-gluconate + H2O (R02036, EC 4.2.1.12). Catalysed by phosphogluconate dehydratase: DTQ13_02250.
4) 2-Dehydro-3-deoxy-6-phospho-D-gluconate <=> D-Glyceraldehyde 3-phosphate + Pyruvate (R05605, EC 4.1.2.14). Catalysed by 2-dehydro-3-deoxyphosphogluconate aldolase / (4S)-4-hydroxy-2-oxoglutarate aldolase: eda (DTQ13_02245).

Further reactions
* D-Fructose 1,6-bisphosphate <=> D-Glyceraldehyde 3-phosphate. D-Fructose 1,6-bisphosphate <=> Glycerone phosphate + D-Glyceraldehyde 3-phosphate (R01068, EC 4.1.2.13). Catalysed by fructose-bisphosphate aldolase, class II: DTQ13_03450.
* D-Ribose 5-phosphate <=> 5-Phospho-alpha-D-ribose 1-diphosphate. ATP + D-Ribose 5-phosphate <=> AMP + 5-Phospho-alpha-D-ribose 1-diphosphate (R01049, EC 2.7.6.1). Catalysed by ribose-phosphate pyrophosphokinase: DTQ13_03995.
* D-Fructose 1,6-bisphosphate => D-Fructose 6-phosphate. D-Fructose 1,6-bisphosphate + H2O <=> D-Fructose 6-phosphate + Orthophosphate (R00762, EC 3.1.3.11). Catalysed by fructose-1,6-bisphosphatase II / sedoheptulose-1,7-bisphosphatase: glpX (DTQ13_05225).
* alpha-D-Glucose 6-phosphate <=> beta-D-Fructose 6-phosphate (R02740, EC 5.3.1.9). Catalysed by transaldolase / glucose-6-phosphate isomerase: DTQ13_06895.
* D-Gluconic acid => 6-Phospho-D-gluconate. ATP + D-Gluconic acid <=> ADP + 6-Phospho-D-gluconate (R01737, EC 2.7.1.12). Catalysed by gluconokinase: DTQ13_06920.
* D-Gluconic acid <=> 2-Keto-D-gluconic acid. D-Gluconic acid + NADP+ <=> 2-Keto-D-gluconic acid + NADPH + H+ (R01739, EC 1.1.1.215). Catalysed by 2-ketogluconate reductase: DTQ13_02205.
* D-Gluconic acid => 2-Keto-D-gluconic acid. D-Gluconic acid + FAD <=> 2-Keto-D-gluconic acid + FADH2 (R01741, EC 1.1.99.3). Catalysed by gluconate 2-dehydrogenase alpha chain: DTQ13_03580; gluconate 2-dehydrogenase gamma chain: DTQ13_03575; gluconate 2-dehydrogenase (acceptor) , cytochrome c subunit: DTQ13_03585.
* D-Glucono-1,5-lactone => D-Gluconic acid. D-Glucono-1,5-lactone + H2O <=> D-Gluconic acid (R01519, EC 3.1.1.17). Catalysed by gluconolactonase: DTQ13_06970.
* beta-D-Glucose <=> D-Glucono-1,5-lactone. beta-D-Glucose + NAD+ <=> D-Glucono-1,5-lactone + NADH + H+ (R01520, EC 1.1.1.47). Catalysed by glucose 1-dehydrogenase: DTQ13_00220.
* beta-D-Glucose <=> D-Glucono-1,5-lactone. beta-D-Glucose + NADP+ <=> D-Glucono-1,5-lactone + NADPH + H+ (R01521, EC 1.1.1.47). Catalysed by glucose 1-dehydrogenase: DTQ13_00220.
* D-Glucose => D-Glucono-1,5-lactone. D-Glucose + Ubiquinone <=> D-Glucono-1,5-lactone + Ubiquinol (R06620, EC 1.1.5.2). Catalysed by quinoprotein glucose dehydrogenase: DTQ13_00290, DTQ13_00300, DTQ13_01555.

Modules complete in this genome
* Pentose phosphate pathway (Pentose phosphate cycle) (M00004)
* PRPP biosynthesis, ribose-5P => PRPP (M00005)
* Pentose phosphate pathway, oxidative phase, glucose-6P => ribulose-5P (M00006)
* Pentose phosphate pathway, non-oxidative phase, fructose-6P => ribose-5P (M00007)
* Entner-Doudoroff pathway, glucose-6P => glyceraldehyde-3P + pyruvate (M00008)
